Lysine biosynthesis in Listeria seeligeri serovar 1/2b str. SLCC3954
Subsystem of KBase model GCF_000027145.1, a genome-scale metabolic model of Listeria seeligeri serovar 1/2b str. SLCC3954. It holds 9 reactions and 6 genes.
The model file names no subsystems; reactions are grouped by the subsystem or pathway that their identifiers have in BiGG, VMH, KEGG or MetaCyc, so a group may be only a fragment of its pathway.

1. Acetyl-L,L-diaminopimelate aminotransferase, EC 2.6.1.-
   2-Oxoglutarate + N-acetyl-LL-2,6-diaminopimelate <-> L-Glutamate + L-2-Acetamido-6-oxopimelate  (cytosol)
   Genes: LSE_RS04560

2. Acetyl-CoA:L-2,3,4,5-tetrahydrodipicolinate N2-acetyltransferase, EC 2.3.1.89
   H2O + Acetyl-CoA + tetrahydrodipicolinate <-> CoA + L-2-Acetamido-6-oxopimelate  (cytosol)
   Genes: dapD

3. N6-Acetyl-LL-2,6-diaminoheptanedioate amidohydrolase, EC 3.5.1.47
   H2O + N-acetyl-LL-2,6-diaminopimelate <-> Acetate + LL-2,6-Diaminopimelate  (cytosol)
   Genes: LSE_RS04590

4. LL-2,6-Diaminoheptanedioate 2-epimerase, EC 5.1.1.7
   LL-2,6-Diaminopimelate <-> meso-2,6-Diaminopimelate  (cytosol)
   Genes: dapF

5. UDP-N-acetylmuramoyl-L-alanyl-D-glutamate:(L)-meso-2,6-diaminoheptanedioate gamma-ligase (ADP-forming), EC 6.3.2.13
   ATP + meso-2,6-Diaminopimelate + UDP-N-acetylmuramoyl-L-alanyl-D-glutamate -> ADP + Phosphate + H+ + UDP-N-acetylmuramoyl-L-alanyl-D-gamma-glutamyl-meso-2-6-diaminopimelate  (cytosol)
   Genes: LSE_RS10155

6. UDP-N-acetylmuramoyl-L-alanyl-D-glutamyl-meso-2,6-diaminoheptanedioate:D-alanyl-D-alanine ligase(ADP-forming), EC 6.3.2.10, 6.3.2.15
   ATP + Ala-Ala + UDP-N-acetylmuramoyl-L-alanyl-D-gamma-glutamyl-meso-2-6-diaminopimelate -> ADP + Phosphate + H+ + UDP-N-acetylmuramoyl-L-alanyl-D-glutamyl-6-carboxy-L-lysyl-D-alanyl- D-alanine  (cytosol)

7. meso-2,6-diaminoheptanedioate carboxy-lyase (L-lysine-forming), EC 4.1.1.20
   H+ + meso-2,6-Diaminopimelate -> CO2 + L-Lysine  (cytosol)
   Genes: lysA

8. rxn03012, EC 3.5.99.-
   L-2-Amino-6-oxopimelate -> H2O + H+ + tetrahydrodipicolinate  (cytosol)

9. 2,3,4,5-Tetrahydrodipicolinate:NADP+ oxidoreductase, EC 1.3.1.26
   NADPH + H+ + Dihydrodipicolinate -> NADP + tetrahydrodipicolinate  (cytosol)